Tryptophan metabolism in unclassified Prevotella (metagenomic species pangenome msp_1014)
Subsystem of Gut microbiome atlas model msp_1014, a genome-scale metabolic model of unclassified Prevotella (metagenomic species pangenome msp_1014). It holds 10 reactions.
The model file names no subsystems; reactions are grouped by the subsystem or pathway that their identifiers have in BiGG, VMH, KEGG or MetaCyc, so a group may be only a fragment of its pathway.

1. L-Tryotophan indole-lyase (deaminating) (rxn00473), EC 4.1.99.1
   H2O + L-Tryptophan -> NH3 + Pyruvate + indol  (cytosol)

2. N-Formylanthranilate amidohydrolase (rxn00729), EC 3.5.1.9
   H2O + Formylanthranilate <-> Formate + H+ + Anthranilate  (cytosol)

3. N-Formyl-L-kynurenine amidohydrolase (rxn01437), EC 3.5.1.9
   H2O + N-Formylkynurenine <-> Formate + H+ + L-Kynurenine  (cytosol)

4. Aryl-formylamine amidohydrolase (rxn03362), EC 3.5.1.9
   H2O + 5-Hydroxy-N-formylkynurenine <-> Formate + H+ + 5-Hydroxykynurenine  (cytosol)

5. L-Kynurenine:2-oxoglutarate aminotransferase (rxn01435), EC 2.6.1.7
   2-Oxoglutarate + L-Kynurenine <-> L-Glutamate + 4-(2-Aminophenyl)-2,4-dioxobutanoate  (cytosol)

6. 3-Hydroxy-L-kynurenine:2-oxoglutarate aminotransferase (rxn02912), EC 2.6.1.7
   2-Oxoglutarate + 3-Hydroxy-L-kynurenine <-> L-Glutamate + 4-(2-Amino-3-hydroxyphenyl)-2,4-dioxobutanoate  (cytosol)

7. Indole-3-acetaldehyde:NAD+ oxidoreductase (rxn01937), EC 1.2.1.3
   H2O + NAD + Indoleacetaldehyde -> NADH + 2 H+ + Indoleacetate  (cytosol)

8. 3-Indoleacetonitrile aminohydrolase (rxn02219), EC 3.5.5.1
   2 H2O + 3-Indoleacetonitrile <-> NH3 + Indoleacetate  (cytosol)

9. Indole-3-acetamide amidohydrolase (rxn02222), EC 3.5.1.4
   H2O + Indole-3-acetamide -> NH3 + Indoleacetate  (cytosol)

10. 5-Hydroxyindoleacetaldehyde:NAD+ oxidoreductase (rxn03354), EC 1.2.1.3
   H2O + NAD + 5-Hydroxyindoleacetaldehyde -> NADH + 2 H+ + 5-Hydroxyindoleacetate  (cytosol)